Pathway: C5-Branched dibasic acid metabolism - Mycolicibacterium frederiksbergense
KEGG pathway mfre00660
Organism: Mycolicibacterium frederiksbergense (Prokaryotes > Bacteria > Actinomycetota > Mycolicibacterium)
Derived from the reference map by orthology, which does not show that the pathway is active here.
Only part of this genome's gene assignments is listed here.
Class: Metabolism > Carbohydrate metabolism

Reactions:
(R)-2-Methylmalate <=> 2-Methylmaleate. (R)-2-Methylmalate <=> 2-Methylmaleate + H2O (R03896, EC 4.2.1.35). Catalysed by 3-isopropylmalate/(R)-2-methylmalate dehydratase large subunit: leuC (EXE63_04075); 3-isopropylmalate/(R)-2-methylmalate dehydratase small subunit: leuD (EXE63_04070).
2-Methylmaleate <=> D-erythro-3-Methylmalate. 2-Methylmaleate + H2O <=> D-erythro-3-Methylmalate (R03898, EC 4.2.1.35). Catalysed by 3-isopropylmalate/(R)-2-methylmalate dehydratase large subunit: leuC; 3-isopropylmalate/(R)-2-methylmalate dehydratase small subunit: leuD.
Pyruvate => Parapyruvate. Parapyruvate <=> 2 Pyruvate (R00008, EC 4.1.3.17). Catalysed by 4-hydroxy-4-methyl-2-oxoglutarate aldolase: ligK (EXE63_02965).
Pyruvate => (S)-2-Acetolactate. (S)-2-Acetolactate + CO2 <=> 2 Pyruvate (R00226, EC 2.2.1.6). Catalysed by acetolactate synthase I/III small subunit: ilvN (EXE63_04165).
Itaconate <=> Itaconyl-CoA. ATP + Itaconate + CoA <=> ADP + Orthophosphate + Itaconyl-CoA (R02404, EC 6.2.1.5). Catalysed by succinyl-CoA synthetase alpha subunit: sucD (EXE63_21075); succinyl-CoA synthetase beta subunit: sucC (EXE63_21070).
